Organism: Lotus japonicus
Source: MapMan bin assignment (MapMan store resource 543)

Genes assigned to this bin (2):
- lotjagi1g1v0418700
- lotjagi5g1v0017300

MapMan bin: External stimuli response > virus > virus infection > susceptibility factor (EXA1)
Identifier: 26.11.3.1
Parent bin: External stimuli response > virus > virus infection
